L-arginine biosynthesis in Croceibacter atlanticus HTCC2559

Class: Amino-acid biosynthesis. Proteins placed by automatic annotation (unreviewed entries).

Sub-pathway: carbamoyl phosphate from bicarbonate
Step 1 of 1: carbamoyl-phosphate synthase (glutamine-hydrolyzing) (EC 6.3.5.5). Genes: carA (CA2559_05860, A3U7P4)
  hydrogencarbonate + L-glutamine + 2 ATP + H2O = carbamoyl phosphate + L-glutamate + 2 ADP + phosphate + 2 H(+) [RHEA:18633]
  L-glutamine + H2O = L-glutamate + NH4(+) [RHEA:15889]
